Mitosis

Organism: Arachis duranensis
Source: Plant Reactome R-ADU-9640713; GO: mitotic cell cycle (GO:0000278)

Inferred computationally, by protein orthology, from the curated rice pathway; names of forms and residue numbers follow that pathway's proteins.

Part of: Cell cycle
Contains the pathways:
- G1 phase (followed by: G1/S transition)
- G1/S transition (followed by: S phase)
- S phase

Members (sub-pathways included) (72): Aradu.137AN, Aradu.17F9I, Aradu.1PF9A, Aradu.26IB4, Aradu.31IVL, Aradu.3V9VW, Aradu.3XI0L, Aradu.465JP, Aradu.5GS43, Aradu.5VS0D, Aradu.704ZQ, Aradu.83RRW, Aradu.88HTG, Aradu.891N0, Aradu.8XK1K, Aradu.9T5I3, Aradu.A68AJ, Aradu.AU9VU, Aradu.AZ4P7, Aradu.BN5YM, Aradu.BSF4U, Aradu.BT0KU, Aradu.BWX16, Aradu.BZ1Y7, Aradu.C00W8, Aradu.CB4W7, Aradu.E7MSQ, Aradu.EZW7V, Aradu.F7F3W, Aradu.G3QNW, Aradu.GJB7M, Aradu.IQS3D, Aradu.J5XVH, Aradu.JLJ0X, Aradu.JV8C6, Aradu.K9R11, Aradu.KW0UC, Aradu.L3NRF, Aradu.LD4PA, Aradu.LT3G0, Aradu.MC206, Aradu.MEC8Q, Aradu.MSM74, Aradu.N7633, Aradu.N9W37, Aradu.P9DZZ, Aradu.PU0PL, Aradu.R3QHB, Aradu.R4MYV, Aradu.RBQ3X, Aradu.S47FK, Aradu.SA9NZ, Aradu.SI4IF, Aradu.SKB1I, Aradu.SLF87, Aradu.SSH0X, Aradu.T9PJ2, Aradu.T9UN0, Aradu.U14K2, Aradu.U2CEK, Aradu.UI4ND, Aradu.V3PH3, Aradu.W46GZ, Aradu.WM9ZG, Aradu.WVC4I, Aradu.X40UJ, Aradu.X5WR6, Aradu.Y6NA4, Aradu.Y6XWN, Aradu.Y9QIK, Aradu.Z5EKS, Aradu.ZVZ8N